Carbohydrate-active enzymes of one genome, by CAZy family (locus or protein name [GenBank protein]).
Glycoside Hydrolases (GH) in 26 proteins; GlycosylTransferases (GT) in 31 proteins; Carbohydrate Esterases (CE) in 3 proteins; Auxiliary Activitys (AA) in 1 proteins; Carbohydrate-Binding Modules (CBM) in 14 proteins

GH3
  BZ13_178 [AJI75116.1]
GH18
  BZ13_883 [AJI75791.1]
  BZ13_1066 [AJI75295.1]
GH18+CBM5+CBM5+CBM5
  BZ13_1861 [AJI74226.1]
GH18+CBM73
  BZ13_1233 [AJI75398.1]
GH20
  BZ13_67 [AJI74553.1]
GH23
  BZ13_1709 [AJI74511.1]
  BZ13_1708 [AJI75267.1]
GH31
  BZ13_259 [AJI74604.1]
GH32
  BZ13_1257 [AJI74535.1]
GH37
  BZ13_636 [AJI75185.1]
GH42
  BZ13_1763 [AJI74844.1]
GH73
  BZ13_272 [AJI74060.1]
  BZ13_571 [AJI74355.1]
GH77
  BZ13_1750 (MalQ) [AJI74151.1]
GH102
  BZ13_589 [AJI74158.1]
GHnc
  BZ13_369 [AJI75677.1]
  BZ13_295 [AJI74880.1]
  BZ13_1301 [AJI75457.1]
GT2
  BZ13_508 [AJI75241.1]
  BZ13_717 [AJI75196.1]
  BZ13_738 [AJI74555.1]
  BZ13_1778 [AJI75368.1]
  BZ13_733 [AJI74773.1]
  BZ13_511 [AJI75731.1]
  BZ13_739 [AJI75020.1]
  BZ13_737 [AJI74198.1]
  BZ13_854 (fragment) [AJI74338.1]
  BZ13_1505 [AJI74801.1]
  BZ13_945 [AJI74663.1]
GT4
  BZ13_558 [AJI75756.1]
  BZ13_741 [AJI74214.1]
  BZ13_838 [AJI74571.1]
  BZ13_513 [AJI75853.1]
  BZ13_734 [AJI74855.1]
GT4+GT4
  BZ13_859 [AJI75486.1]
GT5
  BZ13_1748 (GlgA) [AJI74245.1]
GT6
  BZ13_510 [AJI74716.1]
GT11
  BZ13_509 [AJI74371.1]
GT19
  BZ13_805 (LpxB) [AJI75704.1]
GT28
  BZ13_1961 (MurG) [AJI74910.1]
GT30
  BZ13_799 [AJI75856.1]
GT35
  BZ13_1749 (GlgP) [AJI75061.1]
GT83
  BZ13_175 [AJI75183.1]
  BZ13_1779 [AJI74240.1]
GT107
  BZ13_839 [AJI74905.1]
  BZ13_841 [AJI75216.1]
GT119
  BZ13_1776 (FtsW) [AJI75640.1]
GTnc
  BZ13_559 [AJI75716.1]
  BZ13_1333 [AJI74222.1]
CE9
  BZ13_88 (NagA) [AJI74124.1]
CE11
  BZ13_867 (LpxC) (fragment) [AJI74283.1]
  BZ13_1367 (LpxC) [AJI74610.1]
AA10+CBM73+CBM5
  BZ13_813 [AJI74741.1]
CBM48+GH13
  BZ13_1745 (GlgB) [AJI75550.1]
  BZ13_1744 (PulA) [AJI74201.1]
CBM73+CBM5+GH18
  BZ13_1866 [AJI75524.1]
  BZ13_1864 [AJI75035.1]
  BZ13_1865 [AJI75565.1]
CBM73+GH18
  BZ13_1173 [AJI74803.1]
CBM73+GH19
  BZ13_1518 [AJI75238.1]

This is Francisella philomiragia subsp. philomiragia ATCC 25015 O#319L.